Organism: Spirodela polyrhiza
Source: MapMan bin assignment (PLAZA 5.0)

Genes assigned to this bin (1):
- Spipo12G0034300

MapMan bin: Lipid metabolism > glycerolipid biosynthesis > phosphatidylethanolamine > mitochondrial phosphatidylserine decarboxylation pathway > phosphatidylserine-transfer-dependent route > UPS2-Mdm35 phospholipid transfer complex > component UPS2
Identifier: 5.2.4.3.1.1.1
Parent bin: Lipid metabolism > glycerolipid biosynthesis > phosphatidylethanolamine > mitochondrial phosphatidylserine decarboxylation pathway > phosphatidylserine-transfer-dependent route > UPS2-Mdm35 phospholipid transfer complex
